L-phenylalanine biosynthesis in Cereibacter sphaeroides 2.4.1

Class: Amino-acid biosynthesis. Proteins placed by automatic annotation (unreviewed entries).

Sub-pathway: phenylpyruvate from prephenate
Step 1 of 1: prephenate dehydratase (EC 4.2.1.51). Genes: pheA (RSP_0706, Q3J002)
  prephenate + H(+) = 3-phenylpyruvate + CO2 + H2O [RHEA:21648]
